# Lipid metabolism > fatty acid metabolism > fatty acid desaturation > first desaturation > delta-9 stearoyl-ACP desaturase (AAD)

Organism: Zea mays
Source: MapMan bin assignment (MapMan store resource 537)

Genes assigned to this bin (13):
LOC100191672, LOC100192652, LOC100194244, LOC100272745, LOC100273826, LOC100283843, LOC100284715, LOC100284776, LOC100284973, LOC100382139, LOC103638337, Zm00001d023247, Zm00001d025262

Identifier: 5.1.7.2.1
Parent bin: Lipid metabolism > fatty acid metabolism > fatty acid desaturation > first desaturation
